Pathway: Fatty acid biosynthesis - Aquipseudomonas campi
KEGG pathway pcam00061
Organism: Aquipseudomonas campi (Prokaryotes > Bacteria > other Gammaproteobacteria > Aquipseudomonas)
Derived from the reference map by orthology, which does not show that the pathway is active here.
Class: Metabolism > Lipid metabolism

Fatty acid biosynthesis, elongation (module M00083, complete in this genome)
(1) Acetyl-[acyl-carrier protein] + Malonyl-[acyl-carrier protein] => Acetoacetyl-[acp]. Acetyl-[acyl-carrier protein] + Malonyl-[acyl-carrier protein] <=> Acetoacetyl-[acp] + CO2 + Acyl-carrier protein (R04355, EC 2.3.1.179, 2.3.1.41). Catalysed by 3-oxoacyl-[acyl-carrier-protein] synthase I: fabB (HNE05_12880), HNE05_15640, HNE05_15910, fabB (HNE05_08535); 3-oxoacyl-[acyl-carrier-protein] synthase II: HNE05_15655, fabF (HNE05_05820).
(2) Acetoacetyl-[acp] <=> (3R)-3-Hydroxybutanoyl-[acyl-carrier protein]. (3R)-3-Hydroxybutanoyl-[acyl-carrier protein] + NADP+ <=> Acetoacetyl-[acp] + NADPH + H+ (R04533, EC 1.1.1.100). Catalysed by 3-oxoacyl-[acyl-carrier protein] reductase: HNE05_13790, fabG (HNE05_15650), HNE05_18270, fabG (HNE05_05810), fabG (HNE05_12935).
(3) (3R)-3-Hydroxybutanoyl-[acyl-carrier protein] <=> But-2-enoyl-[acyl-carrier protein]. (3R)-3-Hydroxybutanoyl-[acyl-carrier protein] <=> But-2-enoyl-[acyl-carrier protein] + H2O (R04428, EC 4.2.1.59). Catalysed by 3-hydroxyacyl-[acyl-carrier protein] dehydratase / trans-2-decenoyl-[acyl-carrier protein] isomerase: fabA (HNE05_08530); 3-hydroxyacyl-[acyl-carrier-protein] dehydratase: fabZ (HNE05_03290).
(4) But-2-enoyl-[acyl-carrier protein] <=> Butyryl-[acp]. Butyryl-[acp] + NAD+ <=> But-2-enoyl-[acyl-carrier protein] + NADH + H+ (R04429, EC 1.3.1.9). Catalysed by enoyl-[acyl-carrier protein] reductase I: HNE05_06050. Alternatively: Butyryl-[acp] + NADP+ <=> But-2-enoyl-[acyl-carrier protein] + NADPH + H+ (R04430, EC 1.3.1.10, 1.3.1.104). Catalysed by enoyl-[acyl-carrier protein] reductase I: HNE05_06050; enoyl-[acyl-carrier protein] reductase III: HNE05_12885.
(5) Butyryl-[acp] + Malonyl-[acyl-carrier protein] => 3-Oxohexanoyl-[acp]. Butyryl-[acp] + Malonyl-[acyl-carrier protein] <=> 3-Oxohexanoyl-[acp] + CO2 + Acyl-carrier protein (R04952, EC 2.3.1.179, 2.3.1.41). Catalysed by 3-oxoacyl-[acyl-carrier-protein] synthase I: fabB, HNE05_15640, HNE05_15910; 3-oxoacyl-[acyl-carrier-protein] synthase II: HNE05_15655, fabF.
(6) 3-Oxohexanoyl-[acp] <=> (3R)-3-Hydroxyhexanoyl-[acyl-carrier protein]. (3R)-3-Hydroxyhexanoyl-[acyl-carrier protein] + NADP+ <=> 3-Oxohexanoyl-[acp] + NADPH + H+ (R04953, EC 1.1.1.100). Catalysed by 3-oxoacyl-[acyl-carrier protein] reductase: HNE05_13790, fabG, HNE05_18270.
(7) (3R)-3-Hydroxyhexanoyl-[acyl-carrier protein] <=> trans-Hex-2-enoyl-[acp]. (3R)-3-Hydroxyhexanoyl-[acyl-carrier protein] <=> trans-Hex-2-enoyl-[acp] + H2O (R04954, EC 4.2.1.59). Catalysed by 3-hydroxyacyl-[acyl-carrier protein] dehydratase / trans-2-decenoyl-[acyl-carrier protein] isomerase: fabA; 3-hydroxyacyl-[acyl-carrier-protein] dehydratase: fabZ.
(8) trans-Hex-2-enoyl-[acp] <=> Hexanoyl-[acp]. Hexanoyl-[acp] + NAD+ <=> trans-Hex-2-enoyl-[acp] + NADH + H+ (R04955, EC 1.3.1.9). Catalysed by enoyl-[acyl-carrier protein] reductase I: HNE05_06050. Alternatively: Hexanoyl-[acp] + NADP+ <=> trans-Hex-2-enoyl-[acp] + NADPH + H+ (R04956, EC 1.3.1.10, 1.3.1.104). Catalysed by enoyl-[acyl-carrier protein] reductase I: HNE05_06050; enoyl-[acyl-carrier protein] reductase III: HNE05_12885.
(9) Hexanoyl-[acp] + Malonyl-[acyl-carrier protein] => 3-Oxooctanoyl-[acp]. Hexanoyl-[acp] + Malonyl-[acyl-carrier protein] <=> 3-Oxooctanoyl-[acp] + CO2 + Acyl-carrier protein (R04957, EC 2.3.1.179, 2.3.1.41). Catalysed by 3-oxoacyl-[acyl-carrier-protein] synthase I: fabB, HNE05_15640, HNE05_15910; 3-oxoacyl-[acyl-carrier-protein] synthase II: HNE05_15655, fabF.
(10) 3-Oxooctanoyl-[acp] <=> (3R)-3-Hydroxyoctanoyl-[acyl-carrier protein]. (3R)-3-Hydroxyoctanoyl-[acyl-carrier protein] + NADP+ <=> 3-Oxooctanoyl-[acp] + NADPH + H+ (R04536, EC 1.1.1.100). Catalysed by 3-oxoacyl-[acyl-carrier protein] reductase: HNE05_13790, fabG, HNE05_18270.
(11) (3R)-3-Hydroxyoctanoyl-[acyl-carrier protein] <=> trans-Oct-2-enoyl-[acp]. (3R)-3-Hydroxyoctanoyl-[acyl-carrier protein] <=> trans-Oct-2-enoyl-[acp] + H2O (R04537, EC 4.2.1.59). Catalysed by 3-hydroxyacyl-[acyl-carrier protein] dehydratase / trans-2-decenoyl-[acyl-carrier protein] isomerase: fabA; 3-hydroxyacyl-[acyl-carrier-protein] dehydratase: fabZ.
(12) trans-Oct-2-enoyl-[acp] <=> Octanoyl-[acp]. Octanoyl-[acp] + NAD+ <=> trans-Oct-2-enoyl-[acp] + NADH + H+ (R04958, EC 1.3.1.9). Catalysed by enoyl-[acyl-carrier protein] reductase I: HNE05_06050. Alternatively: Octanoyl-[acp] + NADP+ <=> trans-Oct-2-enoyl-[acp] + NADPH + H+ (R04959, EC 1.3.1.10, 1.3.1.104). Catalysed by enoyl-[acyl-carrier protein] reductase I: HNE05_06050; enoyl-[acyl-carrier protein] reductase III: HNE05_12885.
(13) Octanoyl-[acp] + Malonyl-[acyl-carrier protein] => 3-Oxodecanoyl-[acp]. Octanoyl-[acp] + Malonyl-[acyl-carrier protein] <=> 3-Oxodecanoyl-[acp] + CO2 + Acyl-carrier protein (R04960, EC 2.3.1.179, 2.3.1.41). Catalysed by 3-oxoacyl-[acyl-carrier-protein] synthase I: fabB, HNE05_15640, HNE05_15910; 3-oxoacyl-[acyl-carrier-protein] synthase II: HNE05_15655, fabF.
(14) 3-Oxodecanoyl-[acp] <=> (3R)-3-Hydroxydecanoyl-[acyl-carrier protein]. (3R)-3-Hydroxydecanoyl-[acyl-carrier protein] + NADP+ <=> 3-Oxodecanoyl-[acp] + NADPH (R04534, EC 1.1.1.100). Catalysed by 3-oxoacyl-[acyl-carrier protein] reductase: HNE05_13790, fabG, HNE05_18270.
(15) (3R)-3-Hydroxydecanoyl-[acyl-carrier protein] <=> trans-Dec-2-enoyl-[acp]. (3R)-3-Hydroxydecanoyl-[acyl-carrier protein] <=> trans-Dec-2-enoyl-[acp] + H2O (R04535, EC 4.2.1.59). Catalysed by 3-hydroxyacyl-[acyl-carrier protein] dehydratase / trans-2-decenoyl-[acyl-carrier protein] isomerase: fabA; 3-hydroxyacyl-[acyl-carrier-protein] dehydratase: fabZ.
(16) trans-Dec-2-enoyl-[acp] <=> Decanoyl-[acp]. Decanoyl-[acp] + NAD+ <=> trans-Dec-2-enoyl-[acp] + NADH + H+ (R04961, EC 1.3.1.9). Catalysed by enoyl-[acyl-carrier protein] reductase I: HNE05_06050. Alternatively: Decanoyl-[acp] + NADP+ <=> trans-Dec-2-enoyl-[acp] + NADPH + H+ (R04962, EC 1.3.1.10, 1.3.1.104). Catalysed by enoyl-[acyl-carrier protein] reductase I: HNE05_06050; enoyl-[acyl-carrier protein] reductase III: HNE05_12885.
(17) Decanoyl-[acp] + Malonyl-[acyl-carrier protein] => 3-Oxododecanoyl-[acp]. Decanoyl-[acp] + Malonyl-[acyl-carrier protein] <=> 3-Oxododecanoyl-[acp] + CO2 + Acyl-carrier protein (R04963, EC 2.3.1.179, 2.3.1.41). Catalysed by 3-oxoacyl-[acyl-carrier-protein] synthase I: fabB, HNE05_15640, HNE05_15910; 3-oxoacyl-[acyl-carrier-protein] synthase II: HNE05_15655, fabF.
(18) 3-Oxododecanoyl-[acp] <=> (3R)-3-Hydroxydodecanoyl-[acyl-carrier protein]. (3R)-3-Hydroxydodecanoyl-[acyl-carrier protein] + NADP+ <=> 3-Oxododecanoyl-[acp] + NADPH + H+ (R04964, EC 1.1.1.100). Catalysed by 3-oxoacyl-[acyl-carrier protein] reductase: HNE05_13790, fabG, HNE05_18270.
(19) (3R)-3-Hydroxydodecanoyl-[acyl-carrier protein] <=> trans-Dodec-2-enoyl-[acp]. (3R)-3-Hydroxydodecanoyl-[acyl-carrier protein] <=> trans-Dodec-2-enoyl-[acp] + H2O (R04965, EC 4.2.1.59). Catalysed by 3-hydroxyacyl-[acyl-carrier protein] dehydratase / trans-2-decenoyl-[acyl-carrier protein] isomerase: fabA; 3-hydroxyacyl-[acyl-carrier-protein] dehydratase: fabZ.
(20) trans-Dodec-2-enoyl-[acp] <=> Dodecanoyl-[acyl-carrier protein]. Dodecanoyl-[acyl-carrier protein] + NAD+ <=> trans-Dodec-2-enoyl-[acp] + NADH + H+ (R04724, EC 1.3.1.9). Catalysed by enoyl-[acyl-carrier protein] reductase I: HNE05_06050. Alternatively: Dodecanoyl-[acyl-carrier protein] + NADP+ <=> trans-Dodec-2-enoyl-[acp] + NADPH + H+ (R04725, EC 1.3.1.10, 1.3.1.104). Catalysed by enoyl-[acyl-carrier protein] reductase I: HNE05_06050; enoyl-[acyl-carrier protein] reductase III: HNE05_12885.
(21) Dodecanoyl-[acyl-carrier protein] + Malonyl-[acyl-carrier protein] => 3-Oxotetradecanoyl-[acp]. Dodecanoyl-[acyl-carrier protein] + Malonyl-[acyl-carrier protein] <=> 3-Oxotetradecanoyl-[acp] + CO2 + Acyl-carrier protein (R04726, EC 2.3.1.179, 2.3.1.41). Catalysed by 3-oxoacyl-[acyl-carrier-protein] synthase I: fabB, HNE05_15640, HNE05_15910; 3-oxoacyl-[acyl-carrier-protein] synthase II: HNE05_15655, fabF.
(22) 3-Oxotetradecanoyl-[acp] <=> (3R)-3-Hydroxytetradecanoyl-[acyl-carrier protein]. (3R)-3-Hydroxytetradecanoyl-[acyl-carrier protein] + NADP+ <=> 3-Oxotetradecanoyl-[acp] + NADPH + H+ (R04566, EC 1.1.1.100). Catalysed by 3-oxoacyl-[acyl-carrier protein] reductase: HNE05_13790, fabG, HNE05_18270.
(23) (3R)-3-Hydroxytetradecanoyl-[acyl-carrier protein] <=> trans-Tetradec-2-enoyl-[acp]. (3R)-3-Hydroxytetradecanoyl-[acyl-carrier protein] <=> trans-Tetradec-2-enoyl-[acp] + H2O (R04568, EC 4.2.1.59). Catalysed by 3-hydroxyacyl-[acyl-carrier protein] dehydratase / trans-2-decenoyl-[acyl-carrier protein] isomerase: fabA; 3-hydroxyacyl-[acyl-carrier-protein] dehydratase: fabZ.
(24) trans-Tetradec-2-enoyl-[acp] <=> Tetradecanoyl-[acp]. Tetradecanoyl-[acp] + NAD+ <=> trans-Tetradec-2-enoyl-[acp] + NADH + H+ (R04966, EC 1.3.1.9). Catalysed by enoyl-[acyl-carrier protein] reductase I: HNE05_06050. Alternatively: Tetradecanoyl-[acp] + NADP+ <=> trans-Tetradec-2-enoyl-[acp] + NADPH + H+ (R04967, EC 1.3.1.10, 1.3.1.104). Catalysed by enoyl-[acyl-carrier protein] reductase I: HNE05_06050; enoyl-[acyl-carrier protein] reductase III: HNE05_12885.
(25) Tetradecanoyl-[acp] + Malonyl-[acyl-carrier protein] => 3-Oxohexadecanoyl-[acp]. Tetradecanoyl-[acp] + Malonyl-[acyl-carrier protein] <=> 3-Oxohexadecanoyl-[acp] + CO2 + Acyl-carrier protein (R04968, EC 2.3.1.179, 2.3.1.41). Catalysed by 3-oxoacyl-[acyl-carrier-protein] synthase I: fabB, HNE05_15640, HNE05_15910; 3-oxoacyl-[acyl-carrier-protein] synthase II: HNE05_15655, fabF.
(26) 3-Oxohexadecanoyl-[acp] <=> (3R)-3-Hydroxypalmitoyl-[acyl-carrier protein]. (3R)-3-Hydroxypalmitoyl-[acyl-carrier protein] + NADP+ <=> 3-Oxohexadecanoyl-[acp] + NADPH + H+ (R04543, EC 1.1.1.100). Catalysed by 3-oxoacyl-[acyl-carrier protein] reductase: HNE05_13790, fabG, HNE05_18270.
(27) (3R)-3-Hydroxypalmitoyl-[acyl-carrier protein] <=> trans-Hexadec-2-enoyl-[acp]. (3R)-3-Hydroxypalmitoyl-[acyl-carrier protein] <=> trans-Hexadec-2-enoyl-[acp] + H2O (R04544, EC 4.2.1.59). Catalysed by 3-hydroxyacyl-[acyl-carrier protein] dehydratase / trans-2-decenoyl-[acyl-carrier protein] isomerase: fabA; 3-hydroxyacyl-[acyl-carrier-protein] dehydratase: fabZ.
(28) trans-Hexadec-2-enoyl-[acp] <=> Hexadecanoyl-[acp]. Hexadecanoyl-[acp] + NAD+ <=> trans-Hexadec-2-enoyl-[acp] + NADH + H+ (R04969, EC 1.3.1.9). Catalysed by enoyl-[acyl-carrier protein] reductase I: HNE05_06050. Alternatively: Hexadecanoyl-[acp] + NADP+ <=> trans-Hexadec-2-enoyl-[acp] + NADPH + H+ (R04970, EC 1.3.1.10, 1.3.1.104). Catalysed by enoyl-[acyl-carrier protein] reductase I: HNE05_06050; enoyl-[acyl-carrier protein] reductase III: HNE05_12885.

Fatty acid biosynthesis, initiation (module M00082, complete in this genome)
(1) Acetyl-CoA <=> Malonyl-CoA. ATP + Acetyl-CoA + HCO3- <=> ADP + Orthophosphate + Malonyl-CoA (R00742, EC 6.4.1.2). Catalysed by acetyl-CoA carboxylase, biotin carboxylase subunit: accC (HNE05_02135); acetyl-CoA carboxylase carboxyl transferase subunit alpha: accA (HNE05_03315); acetyl-CoA carboxylase carboxyl transferase subunit beta: HNE05_10300; acetyl-CoA carboxylase biotin carboxyl carrier protein: HNE05_02140.
(2) Malonyl-CoA => Malonyl-[acyl-carrier protein]. Malonyl-CoA + Acyl-carrier protein <=> CoA + Malonyl-[acyl-carrier protein] (R01626, EC 2.3.1.39). Catalysed by [acyl-carrier-protein] S-malonyltransferase: HNE05_12950, fabD (HNE05_05805).
(3) From the substrate of step 1: Acetyl-CoA => Acetyl-[acyl-carrier protein]. Reaction R01624. No gene is listed for this step.
(4) Acetyl-[acyl-carrier protein] + Malonyl-[acyl-carrier protein] => Acetoacetyl-[acp]. Reaction R04355 (fabB, HNE05_15640, HNE05_15910, HNE05_15655, fabF), as in step 1 of module M00083.
  Alternative to steps 3-4: Acetyl-CoA + Malonyl-[acyl-carrier protein] => Acetoacetyl-[acp]. Acetyl-CoA + Malonyl-[acyl-carrier protein] <=> Acetoacetyl-[acp] + CoA + CO2 (R10707, EC 2.3.1.180). Catalysed by 3-oxoacyl-[acyl-carrier-protein] synthase III: HNE05_15930; acetoacetyl-[acyl-carrier protein] synthase: HNE05_19425.

Further reactions
  Hexadecanoic acid => Palmitoyl-CoA. ATP + Hexadecanoic acid + CoA <=> AMP + Palmitoyl-CoA + Diphosphate (R01280, EC 6.2.1.3). Catalysed by long-chain-fatty-acid---CoA ligase: HNE05_04160, HNE05_04165, HNE05_08505, HNE05_10365.
  Acyl-[acyl-carrier protein] + Malonyl-[acyl-carrier protein] => 3-Oxoacyl-[acyl-carrier protein]. Acyl-[acyl-carrier protein] + Malonyl-[acyl-carrier protein] <=> 3-Oxoacyl-[acyl-carrier protein] + CO2 + Acyl-carrier protein (R02768, EC 2.3.1.179, 2.3.1.41). Catalysed by 3-oxoacyl-[acyl-carrier-protein] synthase I: fabB, HNE05_15640, HNE05_15910; 3-oxoacyl-[acyl-carrier-protein] synthase II: HNE05_15655, fabF.
  3-Oxoacyl-[acyl-carrier protein] <=> (3R)-3-Hydroxyacyl-[acyl-carrier protein]. (3R)-3-Hydroxyacyl-[acyl-carrier protein] + NADP+ <=> 3-Oxoacyl-[acyl-carrier protein] + NADPH + H+ (R02767, EC 1.1.1.100). Catalysed by 3-oxoacyl-[acyl-carrier protein] reductase: HNE05_13790, fabG, HNE05_18270.
  (3R)-3-Hydroxyacyl-[acyl-carrier protein] <=> trans-2,3-Dehydroacyl-[acyl-carrier protein]. (3R)-3-Hydroxyacyl-[acyl-carrier protein] <=> trans-2,3-Dehydroacyl-[acyl-carrier protein] + H2O (R10208, EC 4.2.1.59). Catalysed by 3-hydroxyacyl-[acyl-carrier protein] dehydratase / trans-2-decenoyl-[acyl-carrier protein] isomerase: fabA; 3-hydroxyacyl-[acyl-carrier-protein] dehydratase: fabZ.
  trans-2,3-Dehydroacyl-[acyl-carrier protein] <=> Acyl-[acyl-carrier protein]. Acyl-[acyl-carrier protein] + NAD+ <=> trans-2,3-Dehydroacyl-[acyl-carrier protein] + NADH + H+ (R01403, EC 1.3.1.9). Catalysed by enoyl-[acyl-carrier protein] reductase I: HNE05_06050.
  trans-2,3-Dehydroacyl-[acyl-carrier protein] <=> Acyl-[acyl-carrier protein]. Acyl-[acyl-carrier protein] + NADP+ <=> trans-2,3-Dehydroacyl-[acyl-carrier protein] + NADPH + H+ (R01404, EC 1.3.1.10, 1.3.1.104). Catalysed by enoyl-[acyl-carrier protein] reductase I: HNE05_06050; enoyl-[acyl-carrier protein] reductase III: HNE05_12885.
  Hexadecanoyl-[acp] + Malonyl-[acyl-carrier protein] => 3-Oxostearoyl-[acp]. Hexadecanoyl-[acp] + Malonyl-[acyl-carrier protein] <=> 3-Oxostearoyl-[acp] + Acyl-carrier protein + CO2 (R07762, EC 2.3.1.179, 2.3.1.41). Catalysed by 3-oxoacyl-[acyl-carrier-protein] synthase I: fabB, HNE05_15640, HNE05_15910; 3-oxoacyl-[acyl-carrier-protein] synthase II: HNE05_15655, fabF.
  3-Oxostearoyl-[acp] <=> (3R)-3-Hydroxyoctadecanoyl-[acyl-carrier protein]. 3-Oxostearoyl-[acp] + NADPH + H+ <=> (3R)-3-Hydroxyoctadecanoyl-[acyl-carrier protein] + NADP+ (R07763, EC 1.1.1.100). Catalysed by 3-oxoacyl-[acyl-carrier protein] reductase: HNE05_13790, fabG, HNE05_18270.
  (3R)-3-Hydroxyoctadecanoyl-[acyl-carrier protein] <=> (2E)-Octadecenoyl-[acp]. (3R)-3-Hydroxyoctadecanoyl-[acyl-carrier protein] <=> (2E)-Octadecenoyl-[acp] + H2O (R07764, EC 2.3.1.-, 4.2.1.-). Catalysed by 3-hydroxyacyl-[acyl-carrier-protein] dehydratase: fabZ.
  (2E)-Octadecenoyl-[acp] <=> Octadecanoyl-[acyl-carrier protein]. (2E)-Octadecenoyl-[acp] + NADH + H+ <=> Octadecanoyl-[acyl-carrier protein] + NAD+ (R07765, EC 1.3.1.9). Catalysed by enoyl-[acyl-carrier protein] reductase I: HNE05_06050.
  trans-Dec-2-enoyl-[acp] <=> cis-Dec-3-enoyl-[acp] (R07639, EC 5.3.3.14). Catalysed by 3-hydroxyacyl-[acyl-carrier protein] dehydratase / trans-2-decenoyl-[acyl-carrier protein] isomerase: fabA.
  Long-chain fatty acid => Long-chain acyl-CoA. ATP + Long-chain fatty acid + CoA <=> AMP + Diphosphate + Long-chain acyl-CoA (R00390, EC 6.2.1.3). Catalysed by long-chain-fatty-acid---CoA ligase: HNE05_04160, HNE05_04165, HNE05_08505, HNE05_10365.

Other genes on the map
  HNE05_12625: acyl carrier protein [K02078]
  HNE05_12925: acyl carrier protein [K02078]
  HNE05_15575: acyl carrier protein [K02078]
  HNE05_15580: acyl carrier protein [K02078]
  HNE05_15905: acyl carrier protein [K02078]
  acpP (HNE05_05815): acyl carrier protein [K02078]

Modules complete in this genome
  beta-Oxidation, acyl-CoA synthesis (M00086)
  Fatty acid biosynthesis, initiation (M00082)
  Fatty acid biosynthesis, elongation (M00083)
